MapMan bin: RNA biosynthesis > organelle machinery
Species: Acer truncatum
Database: MapMan bin assignment (PLAZA 5.0)
Identifier: 15.6
Parent bin: RNA biosynthesis
Child terms with annotated genes: RNA biosynthesis > organelle machinery > RNA polymerase activities (30); RNA biosynthesis > organelle machinery > transcriptional regulation (45)

RNA biosynthesis > organelle machinery > RNA polymerase activities (30):
- Atru.chr6.138
- Atru.chr2.3403
- Atru.chr6.1967
- Atru.chr9.1023
- Atru.chr9.2175
- Atru.chr13.1568
- Atru.chr1.2848
- Atru.chr8.601
- Atru.chr8.2123
- Atru.chr6.3237
- Atru.chr6.1580
- Atru.chr6.3545
- Atru.chr3.3995
- Atru.chr4.1737
- Atru.chr11.1968
- Atru.chr2.1137
- Atru.chr8.2127
- Atru.chr7.4
- Atru.chr11.1534
- Atru.BG.300.p
- Atru.chr11.1605
- Atru.chr10.647
- Atru.BG.200.p
- Atru.chr11.1961
- Atru.chr12.2427
- Atru.chr10.266
- Atru.chr12.1257
- Atru.chr12.2246
- Atru.chr11.1533
- Atru.chr11.1096

RNA biosynthesis > organelle machinery > transcriptional regulation (45):
Atru.chr11.2579, Atru.chr9.516, Atru.chr1.2601, Atru.chr4.385, Atru.chr13.1879, Atru.chr8.1393, Atru.chr4.1029, Atru.chr1.2600, Atru.chr6.1230, Atru.chr5.1238, Atru.chr1.253, Atru.chr10.590, Atru.chr12.2427, Atru.chr10.165, Atru.chr4.382, Atru.chr5.1331, Atru.chr5.1240, Atru.chr8.1833, Atru.chr5.1241, Atru.chr12.1813, Atru.chr11.1766, Atru.chr8.1068, Atru.chr5.3019, Atru.chr7.2040, Atru.chr2.3605,
Atru.chr5.902, Atru.chr5.3291, Atru.chr6.1229, Atru.chr4.1030, Atru.chr10.1122, Atru.chr5.3592, Atru.chr5.1236, Atru.BG.81.p, Atru.chr3.2693, Atru.chr11.2525, Atru.chr13.1792, Atru.chr2.1632, Atru.chr5.1242, Atru.chr6.1231, Atru.chr13.1788, Atru.chr3.2688, Atru.chr13.1220, Atru.chr13.1223, Atru.chr5.2934, Atru.chr5.1243
